MapMan bin: RNA processing > RNA surveillance > exosome complex
Species: Lotus japonicus
Database: MapMan bin assignment (PLAZA 5.0)
Identifier: 16.4.1
Parent bin: RNA processing > RNA surveillance
Child terms with annotated genes: RNA processing > RNA surveillance > exosome complex > EXO9 core complex (12); RNA processing > RNA surveillance > exosome complex > associated co-factor activities (17)

RNA processing > RNA surveillance > exosome complex > EXO9 core complex (12):
Lj1g0001578, Lj1g0013952, Lj1g0020257, Lj1g0026625, Lj2g0019057, Lj2g0027163, Lj2g0027256, Lj3g0007277, Lj4g0008518, Lj5g0021253, Lj5g0021748, Lj6g0019382

RNA processing > RNA surveillance > exosome complex > associated co-factor activities (17):
Lj1g0000645, Lj1g0005341, Lj1g0010496, Lj1g0018506, Lj2g0015656, Lj2g0020360, Lj2g0025982, Lj3g0004052, Lj3g0015758, Lj3g0021786, Lj4g0007463, Lj4g0016756, Lj4g0018142, Lj4g0027172, Lj5g0005523, Lj6g0017433, LjContig00357g0005900
